Organism: Selaginella moellendorffii
Source: MapMan bin assignment (PLAZA 5.0)

TREX/THO trafficking complex (12):
SMO114G0142, SMO116G0456, SMO134G0202, SMO145G0041, SMO171G0010, SMO232G0112, SMO334G0003, SMO356G0003, SMO356G0075, SMO364G0204, SMO367G0466, SMO367G1309

TREX-2 trafficking complex (9):
SMO364G0447, SMO145G0027, SMO117G0048, SMO141G0080, SMO356G0266, SMO171G0115, SMO139G0002, SMO146G0058, SMO143G0323

Remodeling (5):
SMO334G0040, SMO334G0107, SMO332G0004, SMO167G0064, SMO367G0645

MapMan bin: RNA processing > messenger ribonucleoparticle (mRNP) export
Identifier: 16.10
Parent bin: RNA processing
Child terms with annotated genes: RNA processing > messenger ribonucleoparticle (mRNP) export > TREX/THO mRNP trafficking complex (12); RNA processing > messenger ribonucleoparticle (mRNP) export > TREX-2 mRNP trafficking complex (9); RNA processing > messenger ribonucleoparticle (mRNP) export > mRNP remodeling (5)
